Organism: Iningainema tapete BLCC-T55. Proteins placed by automatic annotation (unreviewed entries).

Member: glycerol-3-phosphate dehydrogenase [NAD(P)(+)] (EC 1.1.1.94); glycerol-3-phosphate dehydrogenase (NAD(+)) (EC 1.1.1.8). Genes: gpsA (ICL16_30650, A0A8J6XQD3)
  sn-glycerol 3-phosphate + NAD(+) = dihydroxyacetone phosphate + NADH + H(+) [RHEA:11092]
  sn-glycerol 3-phosphate + NADP(+) = dihydroxyacetone phosphate + NADPH + H(+) [RHEA:11096]

Pathway: glycerophospholipid metabolism (membrane lipid metabolism) in Iningainema tapete BLCC-T55.
